Glycerol degradation via glycerol kinase pathway in Companilactobacillus bobalius DSM 19674

Class: Polyol metabolism. Proteins placed by automatic annotation (unreviewed entries).

Sub-pathway: sn-glycerol 3-phosphate from glycerol
Step 1 of 1: glycerol kinase (EC 2.7.1.30). Genes: glpK (FC78_GL002521, A0A0R1KGA1), glpK (FC78_GL002522, A0A0R1KGM0)
  glycerol + ATP = sn-glycerol 3-phosphate + ADP + H(+) [RHEA:21644]
